# Endocytosis - Aspergillus clavatus
KEGG pathway act04144
Organism: Aspergillus clavatus (Eukaryotes > Fungi > Ascomycetes > Eurotiomycetes)
Genes are placed on KEGG's reference pathway by orthology. The organism may not use every step.
Class: Cellular Processes > Transport and catabolism

## Interactions and regulation (reference wiring, genes placed by orthology)
Key: -> activation, -| inhibition, => induced expression, =| repressed expression, --- binding, -+- dissociation, ..> indirect effect, -/- lost interaction, ... state change.
ACLA_095680 [VPS45] --- ACLA_041600 [RBSN]
ACLA_050120 [CHMP5] --- ACLA_037280 [VPS4]
ACLA_037280 [VPS4] --- ACLA_031150 [VTA1]
ACLA_075600 [CHMP7] --- ACLA_028170 [CHMP4A_B]
ACLA_028170 [CHMP4A_B] --- ACLA_045710 [PDCD6IP]
ACLA_060690 [CHMP1] --- the complex of ACLA_037280 [VPS4] + ACLA_031150 [VTA1]; ACLA_016390 [CHMP2A]
ACLA_089930 [HGS] --- ACLA_089980 [STAM]

## Genes
ACLA_039950: ADP-ribosylation factor 6, putative [K07941]
ACLA_034040: multicopy suppressor of stt4 mutation [K00889; EC 2.7.1.68]
ACLA_007360: phospholipase PldA, putative [K01115; EC 3.1.4.4]
ACLA_033640: phospholipase D1 (PLD1), putative [K01115; EC 3.1.4.4]
ACLA_075440: phospholipase [K01115; EC 3.1.4.4]
Active: site motif protein [K01115; EC 3.1.4.4]
ACLA_047060: clathrin heavy chain [K04646]
ACLA_054080: AP-2 adaptor complex subunit alpha, putative [K11824]
ACLA_069370: AP-2 adaptor complex subunit beta, putative [K11825]
ACLA_012580: AP-2 adaptor complex subunit mu, putative [K11826]
ACLA_021470: AP-2 adaptor complex subunit sigma, putative [K11827]
ACLA_041720: BAR adaptor protein RVS167, putative [K12562]
ACLA_085820: EH domain binding protein epsin 2 [K12471]
ACLA_090850: Golgi to endosome transport protein (Ent3), putative [K12471]
ACLA_031870: hypothetical protein [K12472]
ACLA_020530: hypothetical protein [K19366]
ACLA_026000: ubiquitin-protein ligase (Rsp5), putative [K10591; EC 2.3.2.26]
ACLA_097920: actin associated protein Wsp1, putative [K23612]
ACLA_022100: Arp2/3 complex subunit (Arp2), putative [K17260]
ACLA_014630: Arp2/3 complex subunit (Arp3), putative [K18584]
ACLA_088280: actin-related protein 2/3 complex subunit 1A, putative [K05757]
ACLA_031720: ARP2/3 complex 34 kDa subunit, putative [K05758]
ACLA_003470: ARP2/3 complex subunit Arc18, putative [K05756]
ACLA_098100: ARP2/3 complex 20 kDa subunit (p20-ARC), putative [K05755]
ACLA_038590: Arp2/3 complex subunit Arc16, putative [K05754]
ACLA_027170: molecular chaperone Hsp70 [K03283]
ACLA_057260: Hsp70 chaperone (HscA), putative [K03283]
ACLA_082080: F-actin capping protein alpha subunit, putative [K10364]
ACLA_031550: f-actin capping protein beta subunit [K10365]
ACLA_026020: vacuolar protein sorting 29, putative [K18467]
ACLA_051070: Vacuolar protein sorting-associated protein 26, putative [K18466]
ACLA_038260: vacuolar sorting protein 35 [K18468]
ACLA_089940: ubiquitin C-terminal hydrolase, putative [K11839; EC 3.4.19.12]
ACLA_036710: endosome-associated ubiquitin isopeptidase (AmsH), putative [K11866; EC 3.4.19.12]
ACLA_015150: Rab small monomeric GTPase Rab7, putative [K07897; EC 3.6.5.2]
ACLA_089930: vacuolar sorting-associated protein (Vps27), putative [K12182]
ACLA_089980: SH3 domain protein [K04705]
ACLA_041850: endosomal sorting complex protein TSG101, putative [K12183]
ACLA_019240: vacuolar protein sorting-associated protein Vps28, putative [K12184]
ACLA_054570: ELL complex subunit Eap30, putative [K12188]
ACLA_054290: vacuolar protein sorting protein (Vps36), putative [K12190]
ACLA_051290: DUF852 domain protein [K12189]
ACLA_026250: SNF7 family protein [K12195]
ACLA_028170: SNF7 family protein [K12194]
ACLA_016910: SNF7 family protein [K12193]
ACLA_016390: SNF7 family protein [K12191]
ACLA_075600: SNF7 family protein [K15053]
ACLA_037280: vacuolar sorting ATPase Vps4, putative [K12196]
ACLA_031150: hypothetical protein [K12199]
ACLA_060690: SNF7 family protein (Fti1/Did2), putative [K12197]
ACLA_050120: SNF7 family protein (Cta1), putative [K12198]
ACLA_045710: pH signal transduction protein PalA, putative [K12200]
ACLA_051800: sorting nexin 3 [K17917]
ACLA_088680: Rho GTPase Rho1 [K04513]
ACLA_047400: RAB GTPase Ypt5, putative [K07888]
ACLA_041600: vacuolar segregation protein (Pep7), putative [K12481]
ACLA_095680: vacuolar protein sorting-associated protein VpsB [K12479]
ACLA_051940: vacuolar targeting protein Atg24, putative [K17919]
ACLA_053530: Rab GTPase SrgA, putative [K07901]
ACLA_032240: Ras GTPase Rab11, putative [K07904]
ACLA_087330: kinesin heavy chain subunit [K10396; EC 5.6.1.3]
ACLA_068600: Rho GTPase ModA, putative [K04393]
ACLA_082920: stromal membrane-associated protein [K12486]
ACLA_005500: ARF GTPase activator (Csx2), putative [K12488]
ACLA_010390: zinc finger protein gcs1 [K12492]
ACLA_068910: ARF GTPase activator (Glo3), putative [K12493]
ACLA_007410: guanyl-nucleotide exchange factor (Sec7), putative [K18442]
ACLA_014930: Sec7 domain protein [K18443]
ACLA_023910: ADP-ribosylation factor, putative [K07937]
